Vesicle trafficking > Golgi-ER retrograde trafficking > vesicle tethering > COG tethering complex > component COG6
Quercus lobata, MapMan bin assignment (PLAZA 5.0)

Identifier: 22.2.3.1.6
Parent bin: Vesicle trafficking > Golgi-ER retrograde trafficking > vesicle tethering > COG tethering complex

Genes assigned to this bin (1):
- QL12p003889
